# D-Amino acid metabolism - Ostrinia nubilalis (European corn borer)
KEGG pathway onu00470
Organism: Ostrinia nubilalis (European corn borer) (Eukaryotes > Animals > Insects > Lepidoptera)
Projected from a reference pathway through KEGG orthologs, so not all of it need apply to this organism.
Class: Metabolism > Metabolism of other amino acids

Reactions
cis-4-Hydroxy-D-proline => 1-Pyrroline-4-hydroxy-2-carboxylate. cis-4-Hydroxy-D-proline + Oxygen <=> 1-Pyrroline-4-hydroxy-2-carboxylate + Hydrogen peroxide (R04221, EC 1.4.3.3). Catalysed by D-amino-acid oxidase: Daao2 (135079221).
D-Ornithine => 5-Amino-2-oxopentanoic acid. D-Ornithine + H2O + Oxygen <=> 5-Amino-2-oxopentanoic acid + Ammonia + Hydrogen peroxide (R02457, EC 1.4.3.3). Catalysed by D-amino-acid oxidase: Daao2.
D-Arginine => 5-Guanidino-2-oxopentanoate. D-Arginine + H2O + Oxygen <=> 5-Guanidino-2-oxopentanoate + Ammonia + Hydrogen peroxide (R02923, EC 1.4.3.3). Catalysed by D-amino-acid oxidase: Daao2.
D-Aspartate => Oxaloacetate. D-Aspartate + H2O + Oxygen <=> Oxaloacetate + Ammonia + Hydrogen peroxide (R00359, EC 1.4.3.1). Catalysed by D-aspartate oxidase: Daao1 (135076773).
D-Glutamine => D-Glutamate. D-Glutamine + H2O <=> D-Glutamate + Ammonia (R01579, EC 3.5.1.2). Catalysed by glutaminase: GLS (135072363).
D-Proline => 1-Pyrroline-2-carboxylate. D-Proline + Oxygen <=> 1-Pyrroline-2-carboxylate + Hydrogen peroxide (R02894, EC 1.4.3.3). Catalysed by D-amino-acid oxidase: Daao2.
